# Protein biosynthesis > ribosome biogenesis > small ribosomal subunit (SSU) > SSU proteome > component RPS3a

Organism: Setaria italica
Source: MapMan bin assignment (PLAZA 5.0)

Genes assigned to this bin (2):
- Seita.9G502500
- Seita.2G378300

Identifier: 17.1.3.1.4
Parent bin: Protein biosynthesis > ribosome biogenesis > small ribosomal subunit (SSU) > SSU proteome
